Reactions with no subsystem in Komagataella pastoris (part 10 of 11)
Subsystem of Komagataella_pastoris (Yeast-Species-GEMs, models), a genome-scale metabolic model of Komagataella pastoris. It holds 1846 reactions and 346 genes.

1536. cardiolipin (1-16:0, 2-18:1, 3-16:0, 4-18:1) [mitochondrial membrane] SLIME rxn (r_4132)
   cardiolipin (1-16:0, 2-18:1, 3-16:0, 4-18:1) [mitochondrial membrane] -> 1.40796 cardiolipin backbone [mitochondrial membrane] + 0.512858 C16:0 chain [cytoplasm] + 0.564934 C18:1 chain [cytoplasm]
   Note: NOTES: pseudo-reaction part of the SLIMEr formalism (PR #112); units in mg/gDWh

1537. cardiolipin (1-16:0, 2-18:1, 3-16:1, 4-18:1) [mitochondrial membrane] SLIME rxn (r_4133)
   cardiolipin (1-16:0, 2-18:1, 3-16:1, 4-18:1) [mitochondrial membrane] -> 1.40393 cardiolipin backbone [mitochondrial membrane] + 0.256429 C16:0 chain [cytoplasm] + 0.254413 C16:1 chain [cytoplasm] + 0.564934 C18:1 chain [cytoplasm]
   Note: NOTES: pseudo-reaction part of the SLIMEr formalism (PR #112); units in mg/gDWh

1538. cardiolipin (1-16:1, 2-18:1, 3-16:0, 4-16:1) [mitochondrial membrane] SLIME rxn (r_4134)
   cardiolipin (1-16:1, 2-18:1, 3-16:0, 4-16:1) [mitochondrial membrane] -> 1.37789 cardiolipin backbone [mitochondrial membrane] + 0.256429 C16:0 chain [cytoplasm] + 0.508826 C16:1 chain [cytoplasm] + 0.282467 C18:1 chain [cytoplasm]
   Note: NOTES: pseudo-reaction part of the SLIMEr formalism (PR #112); units in mg/gDWh

1539. cardiolipin (1-16:1, 2-18:1, 3-16:1, 4-16:1) [mitochondrial membrane] SLIME rxn (r_4135)
   cardiolipin (1-16:1, 2-18:1, 3-16:1, 4-16:1) [mitochondrial membrane] -> 1.37386 cardiolipin backbone [mitochondrial membrane] + 0.763239 C16:1 chain [cytoplasm] + 0.282467 C18:1 chain [cytoplasm]
   Note: NOTES: pseudo-reaction part of the SLIMEr formalism (PR #112); units in mg/gDWh

1540. cardiolipin (1-16:1, 2-18:1, 3-18:0, 4-16:1) [mitochondrial membrane] SLIME rxn (r_4136)
   cardiolipin (1-16:1, 2-18:1, 3-18:0, 4-16:1) [mitochondrial membrane] -> 1.40594 cardiolipin backbone [mitochondrial membrane] + 0.508826 C16:1 chain [cytoplasm] + 0.284483 C18:0 chain [cytoplasm] + 0.282467 C18:1 chain [cytoplasm]
   Note: NOTES: pseudo-reaction part of the SLIMEr formalism (PR #112); units in mg/gDWh

1541. cardiolipin (1-16:1, 2-18:1, 3-18:1, 4-16:1) [mitochondrial membrane] SLIME rxn (r_4137)
   cardiolipin (1-16:1, 2-18:1, 3-18:1, 4-16:1) [mitochondrial membrane] -> 1.40191 cardiolipin backbone [mitochondrial membrane] + 0.508826 C16:1 chain [cytoplasm] + 0.564934 C18:1 chain [cytoplasm]
   Note: NOTES: pseudo-reaction part of the SLIMEr formalism (PR #112); units in mg/gDWh

1542. cardiolipin (1-16:1, 2-18:1, 3-16:0, 4-18:1) [mitochondrial membrane] SLIME rxn (r_4138)
   cardiolipin (1-16:1, 2-18:1, 3-16:0, 4-18:1) [mitochondrial membrane] -> 1.40594 cardiolipin backbone [mitochondrial membrane] + 0.256429 C16:0 chain [cytoplasm] + 0.254413 C16:1 chain [cytoplasm] + 0.564934 C18:1 chain [cytoplasm]
   Note: NOTES: pseudo-reaction part of the SLIMEr formalism (PR #112); units in mg/gDWh

1543. cardiolipin (1-16:1, 2-18:1, 3-16:1, 4-18:1) [mitochondrial membrane] SLIME rxn (r_4139)
   cardiolipin (1-16:1, 2-18:1, 3-16:1, 4-18:1) [mitochondrial membrane] -> 1.40191 cardiolipin backbone [mitochondrial membrane] + 0.508826 C16:1 chain [cytoplasm] + 0.564934 C18:1 chain [cytoplasm]
   Note: NOTES: pseudo-reaction part of the SLIMEr formalism (PR #112); units in mg/gDWh

1544. cardiolipin (1-18:1, 2-18:1, 3-16:0, 4-16:1) [mitochondrial membrane] SLIME rxn (r_4140)
   cardiolipin (1-18:1, 2-18:1, 3-16:0, 4-16:1) [mitochondrial membrane] -> 1.40594 cardiolipin backbone [mitochondrial membrane] + 0.256429 C16:0 chain [cytoplasm] + 0.254413 C16:1 chain [cytoplasm] + 0.564934 C18:1 chain [cytoplasm]
   Note: NOTES: pseudo-reaction part of the SLIMEr formalism (PR #112); units in mg/gDWh

1545. cardiolipin (1-18:1, 2-18:1, 3-16:1, 4-16:1) [mitochondrial membrane] SLIME rxn (r_4141)
   cardiolipin (1-18:1, 2-18:1, 3-16:1, 4-16:1) [mitochondrial membrane] -> 1.40191 cardiolipin backbone [mitochondrial membrane] + 0.508826 C16:1 chain [cytoplasm] + 0.564934 C18:1 chain [cytoplasm]
   Note: NOTES: pseudo-reaction part of the SLIMEr formalism (PR #112); units in mg/gDWh

1546. cardiolipin (1-18:1, 2-18:1, 3-18:0, 4-16:1) [mitochondrial membrane] SLIME rxn (r_4142)
   cardiolipin (1-18:1, 2-18:1, 3-18:0, 4-16:1) [mitochondrial membrane] -> 1.434 cardiolipin backbone [mitochondrial membrane] + 0.254413 C16:1 chain [cytoplasm] + 0.284483 C18:0 chain [cytoplasm] + 0.564934 C18:1 chain [cytoplasm]
   Note: NOTES: pseudo-reaction part of the SLIMEr formalism (PR #112); units in mg/gDWh

1547. cardiolipin (1-18:1, 2-18:1, 3-18:1, 4-16:1) [mitochondrial membrane] SLIME rxn (r_4143)
   cardiolipin (1-18:1, 2-18:1, 3-18:1, 4-16:1) [mitochondrial membrane] -> 1.42997 cardiolipin backbone [mitochondrial membrane] + 0.254413 C16:1 chain [cytoplasm] + 0.8474 C18:1 chain [cytoplasm]
   Note: NOTES: pseudo-reaction part of the SLIMEr formalism (PR #112); units in mg/gDWh

1548. cardiolipin (1-18:1, 2-18:1, 3-16:0, 4-18:1) [mitochondrial membrane] SLIME rxn (r_4144)
   cardiolipin (1-18:1, 2-18:1, 3-16:0, 4-18:1) [mitochondrial membrane] -> 1.434 cardiolipin backbone [mitochondrial membrane] + 0.256429 C16:0 chain [cytoplasm] + 0.8474 C18:1 chain [cytoplasm]
   Note: NOTES: pseudo-reaction part of the SLIMEr formalism (PR #112); units in mg/gDWh

1549. cardiolipin (1-18:1, 2-18:1, 3-16:1, 4-18:1) [mitochondrial membrane] SLIME rxn (r_4145)
   cardiolipin (1-18:1, 2-18:1, 3-16:1, 4-18:1) [mitochondrial membrane] -> 1.42997 cardiolipin backbone [mitochondrial membrane] + 0.254413 C16:1 chain [cytoplasm] + 0.8474 C18:1 chain [cytoplasm]
   Note: NOTES: pseudo-reaction part of the SLIMEr formalism (PR #112); units in mg/gDWh

1550. cardiolipin (1-16:0, 2-16:1, 3-18:1, 4-18:1) [mitochondrial membrane] SLIME rxn (r_4146)
   cardiolipin (1-16:0, 2-16:1, 3-18:1, 4-18:1) [mitochondrial membrane] -> 1.40393 cardiolipin backbone [mitochondrial membrane] + 0.256429 C16:0 chain [cytoplasm] + 0.254413 C16:1 chain [cytoplasm] + 0.564934 C18:1 chain [cytoplasm]
   Note: NOTES: pseudo-reaction part of the SLIMEr formalism (PR #112); units in mg/gDWh

1551. cardiolipin (1-16:1, 2-16:1, 3-18:1, 4-18:1) [mitochondrial membrane] SLIME rxn (r_4147)
   cardiolipin (1-16:1, 2-16:1, 3-18:1, 4-18:1) [mitochondrial membrane] -> 1.40191 cardiolipin backbone [mitochondrial membrane] + 0.508826 C16:1 chain [cytoplasm] + 0.564934 C18:1 chain [cytoplasm]
   Note: NOTES: pseudo-reaction part of the SLIMEr formalism (PR #112); units in mg/gDWh

1552. cardiolipin (1-18:0, 2-16:1, 3-18:1, 4-18:1) [mitochondrial membrane] SLIME rxn (r_4148)
   cardiolipin (1-18:0, 2-16:1, 3-18:1, 4-18:1) [mitochondrial membrane] -> 1.43198 cardiolipin backbone [mitochondrial membrane] + 0.254413 C16:1 chain [cytoplasm] + 0.284483 C18:0 chain [cytoplasm] + 0.564934 C18:1 chain [cytoplasm]
   Note: NOTES: pseudo-reaction part of the SLIMEr formalism (PR #112); units in mg/gDWh

1553. cardiolipin (1-18:1, 2-16:1, 3-18:1, 4-18:1) [mitochondrial membrane] SLIME rxn (r_4149)
   cardiolipin (1-18:1, 2-16:1, 3-18:1, 4-18:1) [mitochondrial membrane] -> 1.42997 cardiolipin backbone [mitochondrial membrane] + 0.254413 C16:1 chain [cytoplasm] + 0.8474 C18:1 chain [cytoplasm]
   Note: NOTES: pseudo-reaction part of the SLIMEr formalism (PR #112); units in mg/gDWh

1554. cardiolipin (1-16:0, 2-18:1, 3-18:1, 4-18:1) [mitochondrial membrane] SLIME rxn (r_4150)
   cardiolipin (1-16:0, 2-18:1, 3-18:1, 4-18:1) [mitochondrial membrane] -> 1.43198 cardiolipin backbone [mitochondrial membrane] + 0.256429 C16:0 chain [cytoplasm] + 0.8474 C18:1 chain [cytoplasm]
   Note: NOTES: pseudo-reaction part of the SLIMEr formalism (PR #112); units in mg/gDWh

1555. cardiolipin (1-16:1, 2-18:1, 3-18:1, 4-18:1) [mitochondrial membrane] SLIME rxn (r_4151)
   cardiolipin (1-16:1, 2-18:1, 3-18:1, 4-18:1) [mitochondrial membrane] -> 1.42997 cardiolipin backbone [mitochondrial membrane] + 0.254413 C16:1 chain [cytoplasm] + 0.8474 C18:1 chain [cytoplasm]
   Note: NOTES: pseudo-reaction part of the SLIMEr formalism (PR #112); units in mg/gDWh

1556. Cytochrome c apocytochrome-c-lyase (r_4152), EC 4.4.1.17, 4.4.1.-
   Cytochrome c <-> ferroheme b + Apocytochrome c  (mitochondrion)
   Genes: PAS_chr2-2_0293 or PAS_chr2-2_0290
   Note: NOTES: added after new annotation (PR #142)

1557. ADP-ribose 1''-phosphate phosphatase (EC 3.1.3.84) (EC 3.2.2.-) ([Protein ADP-ribosylglutamate] hydrolase) (r_4157)
   H2O + ADP-D-ribose 1''-phosphate <-> phosphate + ADP-ribose  (cytoplasm)
   Genes: PAS_chr1-1_0482
   Note: NOTES: added after new annotation (PR #142)

1558. ADP-ribose pyrophosphatase (EC 3.6.1.13) (ADP-ribose diphosphatase) (ADP-ribose phosphohydrolase) (Adenosine diphosphoribose pyrophosphatase) (ADPR-PPase) (r_4160)
   H2O + ADP-ribose <-> AMP + 2 H+ + D-ribofuranose 5-phosphate  (cytoplasm)
   Genes: PAS_chr2-1_0760
   Note: NOTES: added after new annotation (PR #142)

1559. ADP-ribose transport (r_4603)
   ADP-ribose [cytoplasm] <-> ADP-ribose [nucleus]
   Note: NOTES: added after Gapfilling (PR #185); MNXR95481

1560. Probable metabolite transport protein YBR241C (r_4169)
   D-galactose [cytoplasm] <-> D-galactose [vacuole]
   Genes: PAS_chr2-1_0881
   Note: NOTES: added after new annotation (PR #142)

1561. Probable ATP-dependent permease (r_4174)
   cholesterol [endoplasmic reticulum] <-> cholesterol [endoplasmic reticulum membrane]
   Genes: PAS_chr3_0935
   Note: NOTES: added after new annotation (PR #142)

1562. Putative aryl-alcohol dehydrogenase AAD3 (EC 1.1.1.-) (r_4175)
   NAD + 3-chlorobenzyl alcohol <-> H+ + NADH + 3-chlorobenzaldehyde  (cytoplasm)
   Genes: PAS_chr2-1_0624
   Note: NOTES: added after new annotation (PR #142)

1563. Putative aryl-alcohol dehydrogenase AAD3 (EC 1.1.1.-) (r_4176)
   NAD + 3-hydroxybenzyl alcohol <-> H+ + NADH + 3-hydroxybenzaldehyde  (cytoplasm)
   Genes: PAS_chr2-1_0624
   Note: NOTES: added after new annotation (PR #142)

1564. Putative aryl-alcohol dehydrogenase AAD3 (EC 1.1.1.-) (r_4177)
   NAD + 3-methylbenzyl alcohol <-> H+ + NADH + 3-methylbenzaldehyde  (cytoplasm)
   Genes: PAS_chr2-1_0624
   Note: NOTES: added after new annotation (PR #142)

1565. Putative aryl-alcohol dehydrogenase AAD3 (EC 1.1.1.-) (r_4178)
   NAD + 4-isopropylbenzyl alcohol <-> H+ + NADH + p-cumic aldehyde  (cytoplasm)
   Genes: PAS_chr2-1_0624
   Note: NOTES: added after new annotation (PR #142)

1566. Putative aryl-alcohol dehydrogenase AAD3 (EC 1.1.1.-) (r_4179)
   NAD + 4-methylbenzyl alcohol <-> H+ + NADH + 4-methylbenzaldehyde  (cytoplasm)
   Genes: PAS_chr2-1_0624
   Note: NOTES: added after new annotation (PR #142)

1567. Benzyl alcohol:NAD+ oxidoreductase (r_4180), EC 1.1.1.-
   NAD + benzyl alcohol <-> H+ + NADH + benzaldehyde  (cytoplasm)
   Genes: PAS_chr2-1_0624
   Note: NOTES: added after new annotation (PR #142)

1568. 4a-hydroxytetrahydrobiopterin hydro-lyase (r_4189), EC 4.2.1.96
   4a-Hydroxytetrahydrobiopterin <-> H2O + Dihydrobiopterin  (mitochondrion)
   Genes: PAS_chr1-4_0110
   Note: NOTES: added after new annotation (PR #142)

1569. superoxide:superoxide oxidoreductase (r_4190), EC 1.15.1.1
   2 H+ + 2 superoxide <-> hydrogen peroxide + oxygen  (mitochondrion)
   Genes: PAS_chr1-4_0071
   Note: NOTES: added after new annotation (PR #142)

1570. 2-Deoxy-D-glucose 6-phosphate phosphohydrolase (r_4191), EC 3.1.3.68
   H2O + 2-deoxy-D-glucose 6-phosphate <-> phosphate + 2-deoxy-D-glucose  (cytoplasm)
   Genes: PAS_chr2-1_0016
   Note: NOTES: added after new annotation (PR #142)

1571. Zinc transporter YKE4 (r_4195)
   Zn(2+) [mitochondrion] <-> Zn(2+) [vacuole]
   Genes: PAS_chr4_0896
   Note: NOTES: added after new annotation (PR #142)

1572. NADH:ferricytochrome-b5 oxidoreductase (r_4196), EC 1.6.2.2
   NADH + 2 Ferricytochrome b5 <-> H+ + NAD + 2 Ferrocytochrome b5  (endoplasmic reticulum)
   Genes: PAS_chr4_0149 or PAS_chr2-1_0199
   Note: NOTES: added after new annotation (PR #142)

1573. NADH-cytochrome b5 reductase 1 (EC 1.6.2.2) (Microsomal cytochrome b reductase) (P35) (r_4197)
   NADH + 2 Ferricytochrome b5 <-> H+ + NAD + 2 Ferrocytochrome b5  (mitochondrion)
   Genes: PAS_chr4_0149 or PAS_chr4_0737 or PAS_chr2-1_0199
   Note: NOTES: added after new annotation (PR #142)

1574. 4-nitrophenyl phosphate phosphohydrolase (r_4220), EC 3.1.3.41
   H2O + 4-nitrophenyl phosphate <-> H+ + phosphate + 4-nitrophenol  (cytoplasm)
   Genes: PAS_chr2-2_0034
   Note: NOTES: added after new annotation (PR #142)

1575. 3-Hydroxy-2-methylpropanoyl-CoA hydrolase (r_4223), EC 3.1.2.4
   H2O + 3-hydroxy-2-methylpropanoyl-CoA <-> CoA + H+ + 3-hydroxy-2-methylpropanoate  (mitochondrion)
   Genes: PAS_chr3_0937
   Note: NOTES: added after new annotation (PR #142)

1576. Sodium transport ATPase 5 (EC 3.6.3.7) (r_4224)
   ATP [cytoplasm] + H2O [cytoplasm] + sodium [cytoplasm] -> ADP [cytoplasm] + H+ [cytoplasm] + phosphate [cytoplasm] + sodium [extracellular]
   Genes: PAS_chr1-1_0428
   Note: NOTES: added after new annotation (PR #142)

1577. Broad-range acid phosphatase DET1 (EC 3.1.3.-) (Decreased ergosterol transport protein 1) (r_4225)
   ATP [cytoplasm] + H2O [cytoplasm] + sterols [extracellular] <-> ADP [cytoplasm] + H+ [cytoplasm] + phosphate [cytoplasm] + sterols [cytoplasm]
   Genes: PAS_chr3_0950 or PAS_FragB_0065
   Note: NOTES: added after new annotation (PR #142)

1578. 2-phenylacetamide amidohydrolase (r_4227), EC 3.5.1.4
   H2O + 2-Phenylacetamide <-> ammonium + phenylacetic acid  (cytoplasm)
   Genes: PAS_chr3_0284
   Note: NOTES: added after new annotation (PR #142)

1579. R06790 (r_4568)
   H+ + phenylacetic acid -> 4-hydroxyphenyl acetate  (cytoplasm)
   Note: NOTES: metabolites observed in metabolomics data (PR #156)

1580. Indole-3-acetamide amidohydrolase (r_4228), EC 3.5.1.4
   H2O + (Indol-3-yl)acetamide <-> ammonium + indole-3-acetate  (cytoplasm)
   Genes: PAS_chr3_0284
   Note: NOTES: added after new annotation (PR #142)

1581. indole-3-acetate transport (r_1846)
   indole-3-acetate [cytoplasm] <-> indole-3-acetate [mitochondrion]

1582. Monocarboxylic acid amide amidohydrolase (r_4229), EC 3.5.1.4
   H2O + Monocarboxylic acid amide <-> ammonium + Carboxylate  (cytoplasm)
   Genes: PAS_chr3_0284
   Note: NOTES: added after new annotation (PR #142)

1583. Probable amidase (EC 3.5.1.4) (r_4230)
   ammonium + Acrylic acid <-> H2O + Acrylamide  (cytoplasm)
   Genes: PAS_chr3_0284
   Note: NOTES: added after new annotation (PR #142)

1584. Acylamide aminohydrolase (r_4231), EC 3.5.1.4
   H2O + Benzamide <-> ammonium + Benzoate  (cytoplasm)
   Genes: PAS_chr3_0284
   Note: NOTES: added after new annotation (PR #142)

1585. Phosphatidylinositol N-acetylglucosaminyltransferase subunit GPI19 (GPI-GlcNAc transferase complex subunit GPI19) (GPI-GnT subunit GPI19) (EC 2.4.1.198) (r_4234)
   UDP-N-acetyl-alpha-D-glucosamine + 1-phosphatidyl-1D-myo-inositol <-> H+ + UDP + G00143  (endoplasmic reticulum)
   Genes: PAS_chr2-1_0645 and PAS_chr1-4_0470 and PAS_chr3_0454 and PAS_chr2-1_0303
   Note: NOTES: added after new annotation (PR #142)

1586. Alpha-1,3/1,6-mannosyltransferase ALG2 (EC 2.4.1.132) (EC 2.4.1.257) (Asparagine-linked glycosylation protein 2) (GDP-Man:Man(1)GlcNAc(2)-PP-Dol alpha-1,3-mannosyltransferase) (GDP-Man:Man(1)GlcNAc(2)-PP-dolichol mannosyltransferase) (GDP-Man:Man(2)GlcNAc(2)-PP-Dol alpha-1,6-mannosyltransferase) (r_4243)
   GDP-alpha-D-mannose + G00003 <-> H+ + GDP + G00004  (endoplasmic reticulum)
   Genes: PAS_c121_0002
   Note: NOTES: added after new annotation (PR #142)

1587. GDP-D-mannose:D-Man-alpha-(1->3)-D-Man-beta-(1->4)-D-GlcNAc-beta-(1->4)-D-GlcNAc-diphosphodolichol alpha-6-mannosyltransferase (r_4244), EC 2.4.1.132, 2.4.1.257
   GDP-alpha-D-mannose + G00004 <-> H+ + GDP + G00005  (endoplasmic reticulum)
   Genes: PAS_c121_0002
   Note: NOTES: added after new annotation (PR #142)

1588. GDP-mannose:glycolipid 1,2-alpha-D-mannosyltransferase (r_4310), EC 2.4.1.131
   2 GDP-alpha-D-mannose + G00005 <-> 2 H+ + 2 GDP + G10526  (endoplasmic reticulum)
   Genes: PAS_chr1-4_0417
   Note: NOTES: added after new annotation (PR #142)

1589. GDP-mannose:glycolipid 1,2-alpha-D-mannosyltransferase (r_4311), EC 2.4.1.131
   2 GDP-alpha-D-mannose + G10526 <-> 2 H+ + 2 GDP + G00006  (endoplasmic reticulum)
   Genes: PAS_chr1-4_0417
   Note: NOTES: added after new annotation (PR #142)

1590. 2-O-(6-phospho-alpha-D-mannosyl)-D-glycerate 6-phosphomannohydrolase (r_4245), EC 3.2.1.24
   H2O + 2-O-(6-phospho-alpha-D-mannosyl)-D-glycerate -> D-mannose 6-phosphate + D-Glycerate  (vacuole)
   Genes: PAS_chr4_0790
   Note: NOTES: added after new annotation (PR #142)

1591. D-mannose 6-phosphate transport (r_4620)
   D-mannose 6-phosphate [cytoplasm] <-> D-mannose 6-phosphate [vacuole]
   Note: NOTES: added after Gapfilling (PR #185); MNXR101385

1592. Alpha-mannosidase (EC 3.2.1.24) (Alpha-D-mannoside mannohydrolase) (r_4246)
   H2O + alpha-D-mannoside -> alpha-D-mannopyranose + non glycosylated sugar acceptor  (vacuole)
   Genes: PAS_chr4_0790
   Note: NOTES: added after new annotation (PR #142)

1593. CTP:phosphatidate cytidyltransferase (r_4251), EC 2.7.7.41
   CTP + phosphatidate <-> diphosphate + H+ + CDP-diacylglycerol  (mitochondrion)
   Genes: PAS_chr1-4_0202
   Note: NOTES: added after new annotation (PR #142)

1594. nitric oxide, NADPH2:oxygen oxidoreductase (r_4254), EC 1.14.12.17
   NADH + 2 oxygen + 2 nitric oxide -> H+ + NAD + 2 nitrate  (cytoplasm)
   Genes: PAS_chr1-4_0188
   Note: NOTES: added after new annotation (PR #142)

1595. nitrate transport via diffusion (extracellular to periplasm) (r_5208)
   nitrate [cytoplasm] <-> nitrate [extracellular]
   Note: NOTES: added after Gapfilling;

1596. Flavohemoprotein (EC 1.14.12.17) (Flavohemoglobin) (Hemoglobin-like protein) (Nitric oxide dioxygenase) (NO oxygenase) (NOD) (r_4255)
   NADPH + 2 oxygen + 2 nitric oxide -> H+ + NADP(+) + 2 nitrate  (cytoplasm)
   Genes: PAS_chr1-4_0188
   Note: NOTES: added after new annotation (PR #142)

1597. succinate:NAD+ oxidoreductase (r_4264), EC 1.3.1.6
   fumarate + H+ + NADH -> NAD + succinate  (mitochondrion)
   Genes: PAS_chr3_0225
   Note: NOTES: added after new annotation (PR #142)

1598. superoxide:superoxide oxidoreductase (r_4270), EC 1.15.1.1
   2 H+ + 2 superoxide <-> hydrogen peroxide + oxygen  (cytoplasm)
   Genes: PAS_chr4_0786
   Note: NOTES: added after new annotation (PR #142)

1599. acyl-CoA:sn-glycerol-3-phosphate 1-O-acyltransferase (r_4277), EC 2.3.1.51
   Acyl-CoA + 1-acyl-sn-glycerol 3-phosphate <-> CoA + 1,2-diacyl-sn-glycerol 3-phosphate  (endoplasmic reticulum)
   Genes: PAS_chr2-1_0835
   Note: NOTES: added after new annotation (PR #142)

1600. diphthine:ammonia ligase (AMP-forming) (r_4278), EC 6.3.1.14
   ammonium + ATP + Peptide diphthine -> AMP + diphosphate + H+ + Peptide diphthamide  (cytoplasm)
   Genes: PAS_chr4_0132
   Note: NOTES: added after new annotation (PR #142)

1601. 8-oxo-dGTP diphosphohydrolase (r_4279), EC 3.6.1.55
   H+ + H2O + 8-oxo-dGTP <-> diphosphate + 8-oxo-dGMP  (peroxisome)
   Genes: PAS_chr3_0578
   Note: NOTES: added after new annotation (PR #142)

1602. ATP:D-fructose-6-phosphate 2-phosphotransferase (r_4282), EC 2.7.1.105, 3.1.3.46
   ATP + beta-D-Fructose 6-phosphate -> ADP + beta-D-fructose 2,6-bisphosphate + H+  (cytoplasm)
   Genes: PAS_chr4_0266
   Note: NOTES: added after new annotation (PR #142)

1603. D-Glyceraldehyde:NAD+ oxidoreductase (r_4291), EC 1.2.1.3
   D-glyceraldehyde + H2O + NAD <-> 2 H+ + NADH + D-Glycerate  (cytoplasm)
   Genes: PAS_chr1-4_0064
   Note: NOTES: added after new annotation (PR #142)

1604. 2-Propyn-1-al:NAD+ oxidoreductase (r_4295), EC 1.2.1.3
   H2O + NAD + 2-Propynal <-> 2 H+ + NADH + Propynoate  (cytoplasm)
   Genes: PAS_chr1-4_0064
   Note: NOTES: added after new annotation (PR #142)

1605. D-Glucuronolactone:NAD+ oxidoreductase (r_4296), EC 1.2.1.3
   2 H2O + NAD + D-Glucuronolactone <-> 3 H+ + NADH + D-Glucarate  (cytoplasm)
   Genes: PAS_chr1-4_0064
   Note: NOTES: added after new annotation (PR #142)

1606. 4-Trimethylammoniobutanal:NAD+ 1-oxidoreductase; 4-Trimethylammoniobutanal:NAD+ oxidoreductase (r_4297), EC 1.2.1.3
   H2O + NAD + 4-Trimethylammoniobutanal <-> H+ + NADH + 4-Trimethylammoniobutanoate  (cytoplasm)
   Genes: PAS_chr1-4_0064
   Note: NOTES: added after new annotation (PR #142)

1607. (S)-Methylmalonate semialdehyde:NAD+ oxidoreductase (r_4298), EC 1.2.1.3
   H2O + NAD + (S)-Methylmalonate semialdehyde <-> 2 H+ + NADH + Methylmalonate  (cytoplasm)
   Genes: PAS_chr1-4_0064
   Note: NOTES: added after new annotation (PR #142)

1608. 3alpha,7alpha-Dihydroxy-5beta-cholestan-26-al:NAD+ oxidoreductase (r_4300), EC 1.2.1.3
   H2O + NAD + 3alpha,7alpha-Dihydroxy-5beta-cholestan-26-al <-> 2 H+ + NADH + 3alpha,7alpha-Dihydroxy-5beta-cholestanate  (cytoplasm)
   Genes: PAS_chr1-4_0064
   Note: NOTES: added after new annotation (PR #142)

1609. 5-Hydroxyindoleacetaldehyde:NAD+ oxidoreductase (r_4301), EC 1.2.1.3
   H2O + NAD + 5-Hydroxyindoleacetaldehyde <-> H+ + NADH + 5-Hydroxyindoleacetate  (cytoplasm)
   Genes: PAS_chr1-4_0064
   Note: NOTES: added after new annotation (PR #142)

1610. N4-Acetylaminobutanal:NAD+ oxidoreductase (r_4302), EC 1.2.1.3
   H2O + NAD + N4-Acetylaminobutanal <-> 2 H+ + NADH + 4-Acetamidobutanoate  (cytoplasm)
   Genes: PAS_chr1-4_0064
   Note: NOTES: added after new annotation (PR #142)

1611. Fatty aldehyde dehydrogenase HFD1 (EC 1.2.1.3) (r_4303)
   H2O + trans-3-Chloroallyl aldehyde <-> 2 H+ + trans-3-Chloroacrylic acid  (cytoplasm)
   Genes: PAS_chr1-4_0064
   Note: NOTES: added after new annotation (PR #142)

1612. Fatty aldehyde dehydrogenase HFD1 (EC 1.2.1.3) (r_4304)
   H2O + cis-3-Chloroallyl aldehyde <-> 2 H+ + cis-3-Chloroacrylic acid  (cytoplasm)
   Genes: PAS_chr1-4_0064
   Note: NOTES: added after new annotation (PR #142)

1613. Chloroacetaldehyde:NAD+ oxidoreductase (r_4305), EC 1.2.1.3
   H2O + NAD + Chloroacetaldehyde <-> H+ + NADH + Chloroacetic acid  (cytoplasm)
   Genes: PAS_chr1-4_0064
   Note: NOTES: added after new annotation (PR #142)

1614. Aldehyde:NAD+ oxidoreductase (r_4306), EC 1.2.1.3
   H2O + NAD + Perillyl aldehyde <-> H+ + NADH + Perillic acid  (cytoplasm)
   Genes: PAS_chr1-4_0064
   Note: NOTES: added after new annotation (PR #142)

1615. farnesal:NAD+ oxidoreductase (r_4307), EC 1.2.1.3
   H2O + NAD + 2-trans,6-trans-Farnesal <-> H+ + NADH + Farnesoic acid  (cytoplasm)
   Genes: PAS_chr1-4_0064
   Note: NOTES: added after new annotation (PR #142)

1616. Probable phospholipid-transporting ATPase DNF3 (EC 3.6.3.1) (Aminophospholipid translocase) (APT) (Phospholipid translocase) (PLT) (r_4308)
   H2O [endoplasmic reticulum membrane] + ATP [endoplasmic reticulum membrane] + phospholipid [endoplasmic reticulum membrane] -> H+ [endoplasmic reticulum membrane] + phosphate [endoplasmic reticulum membrane] + phospholipid [Golgi membrane] + ADP [endoplasmic reticulum membrane]
   Genes: PAS_chr2-1_0807
   Note: NOTES: added after new annotation (PR #142)

1617. Putative esterase YMR210W (EC 3.1.1.-) (r_4309)
   H2O + 1-oleoyl-sn-glycerol -> glycerol + H+ + oleate  (cytoplasm)
   Genes: PAS_chr4_0086
   Note: NOTES: added after new annotation (PR #142)

1618. Iron sulfur cluster assembly protein 2, mitochondrial (Iron sulfur cluster scaffold protein 2) (r_4325)
   S-sulfanyl-[L-cysteine desulfurase] + [disordered-form [Fe-S] cluster scaffold protein] -> S-sulfanyl-[cysteine desulfurase]-[disordered-form scaffold protein] complex  (mitochondrion)
   Genes: PAS_chr2-1_0143
   Note: NOTES: added after new annotation (PR #142)

1619. [1,4-(N-Acetyl-beta-D-glucosaminyl)]n glycanohydrolase (r_4331), EC 3.2.1.14
   chitin + H2O <-> N-Acetyl-D-glucosamine  (cytoplasm)
   Genes: PAS_chr3_0107 or Komagataella_pastoris@Seq_974
   Note: NOTES: added after new annotation (PR #142)

1620. Polyphosphate phosphohydrolase (r_4333), EC 3.6.1.10, 3.6.1.-, 3.6.1.11
   H2O + polyphosphate <-> H+ + 2 phosphate  (cytoplasm)
   Genes: PAS_chr2-1_0101 or PAS_chr1-4_0017
   Note: NOTES: added after new annotation (PR #142)

1621. Iron-sulfur clusters transporter ATM1, mitochondrial (r_4337)
   ATP [mitochondrion] + H2O [mitochondrion] + porphyrin [mitochondrion] <-> ADP [mitochondrion] + H+ [mitochondrion] + phosphate [mitochondrion] + porphyrin [cytoplasm]
   Genes: PAS_chr4_0473
   Note: NOTES: added after new annotation (PR #142)

1622. UDP-N-acetylglucosamine transporter YEA4 (r_4339)
   UDP-N-acetyl-alpha-D-glucosamine [endoplasmic reticulum] <-> UDP-N-acetyl-alpha-D-glucosamine [Golgi]
   Genes: PAS_chr1-3_0163
   Note: NOTES: added after new annotation (PR #142)

1623. UDP-N-acetyl-alpha-D-glucosamine transport (r_4628)
   UDP-N-acetyl-alpha-D-glucosamine [cytoplasm] <-> UDP-N-acetyl-alpha-D-glucosamine [Golgi]
   Note: NOTES: added after Gapfilling (PR #185); MNXR105021

1624. glycerol 2-phosphate(2-) transport (r_4341)
   glycerol 2-phosphate(2-) [extracellular] <-> glycerol 2-phosphate(2-) [cytoplasm]
   Note: NOTES: added after the Biolog update (PR #149); bigg:EX_glyc2p_e;glycerol 2-phosphate(2-)_P Source

1625. Glycerol-2-phosphate phosphohydrolase (r_4342), EC 3.1.3.19
   H2O + glycerol 2-phosphate(2-) -> glycerol + phosphate  (cytoplasm)
   Note: NOTES: added after the Biolog update (PR #149); rhea:13105;glycerol 2-phosphate(2-)_P Source

1626. L-Threonine phosphate transport in via proton symport (r_4343)
   H+ [extracellular] + O-phospho-L-threonine [extracellular] <-> H+ [cytoplasm] + O-phospho-L-threonine [cytoplasm]
   Note: NOTES: added after the Biolog update (PR #149); seed:rxn11407;O-phospho-L-threonine_P Source

1627. acid phosphatase / phosphotransferase (r_4344), EC 3.1.3.-
   H2O + O-phospho-L-threonine -> L-threonine + phosphate  (cytoplasm)
   Note: NOTES: added after the Biolog update (PR #149); rhea:30579;O-phospho-L-threonine_P Source

1628. Guanosine transport via proton symport (r_4346)
   H+ [extracellular] + guanosine 2'-monophosphate [extracellular] <-> H+ [cytoplasm] + guanosine 2'-monophosphate [cytoplasm]
   Note: NOTES: added after the Biolog update (PR #149); guanosine 2'-monophosphate_P Source

1629. alkaline phosphatase (r_4345), EC 3.1.3.-
   H2O + guanosine 2'-monophosphate -> guanosine + phosphate  (cytoplasm)
   Note: NOTES: added after the Biolog update (PR #149); metacyc:RXN-14512;guanosine 2'-monophosphate_P Source

1630. Guanosine transport via proton symport(for 3'-GMP) (r_4348)
   H+ [extracellular] + 3'-GMP [extracellular] <-> H+ [cytoplasm] + 3'-GMP [cytoplasm]
   Note: NOTES: added after the Biolog update (PR #149); 3'-GMP_P Source

1631. Guanosine 3'-phosphate phosphohydrolase (r_4347), EC 3.1.3.6
   H2O + 3'-GMP -> guanosine + phosphate  (cytoplasm)
   Note: NOTES: added after the Biolog update (PR #149); rhea:27862;3'-GMP_P Source

1632. 2-Phosphoglycolate transport in/out via proton symport (r_4349)
   H+ [extracellular] + 2-phosphoglycolate [extracellular] <-> H+ [cytoplasm] + 2-phosphoglycolate [cytoplasm]
   Note: NOTES: added after the Biolog update (PR #149); seed:rxn05473;2-phosphoglycolate_P Source

1633. cysteamine S-phosphate transport via proton symport (r_4352)
   cysteamine S-phosphate [extracellular] <-> cysteamine S-phosphate [cytoplasm]
   Note: NOTES: added after the Biolog update (PR #149); cysteamine S-phosphate_P Source

1634. alkaline phosphatase (r_4351), EC 3.1.3.-
   H2O + cysteamine S-phosphate -> phosphate + cysteamine  (cytoplasm)
   Note: NOTES: added after the Biolog update (PR #149); rhea:37251;cysteamine S-phosphate_P Source

1635. Cysteamine:oxygen oxidoreductase (r_4353), EC 1.13.11.19
   oxygen + cysteamine -> H+ + hypotaurine  (cytoplasm)
   Note: NOTES: added after the Biolog update (PR #149); rhea:14409;cysteamine S-phosphate_P Source

1636. hypotaurine:NAD+ oxidoreductase (r_4354), EC 1.8.1.3
   H2O + NAD + hypotaurine -> H+ + NADH + taurine  (cytoplasm)
   Note: NOTES: added after the Biolog update (PR #149); rhea:17385;cysteamine S-phosphate_P Source

1637. taurine transport (r_1268)
   taurine [cytoplasm] <-> taurine [extracellular]

1638. Cysteamine transport via proton antiport (r_4480)
   H+ [extracellular] + cysteamine [extracellular] <-> H+ [cytoplasm] + cysteamine [cytoplasm]
   Note: NOTES: added after the Biolog update (PR #149); seed:rxn12622;cysteamine S-phosphate_P Source

1639. Uridine 2'-phosphate transport in via proton symport (r_4358)
   H+ [extracellular] + uridine 2'-phosphate [extracellular] <-> H+ [cytoplasm] + uridine 2'-phosphate [cytoplasm]
   Note: NOTES: added after the Biolog update (PR #149); seed:rxn11403;uridine 2'-phosphate_P Source

1640. alkaline phosphatase (r_4357), EC 3.1.3.-
   H2O + uridine 2'-phosphate -> phosphate + uridine  (cytoplasm)
   Note: NOTES: added after the Biolog update (PR #149); rhea:37355;uridine 2'-phosphate_P Source

1641. 3'-UMP transport in via proton symport (r_4360)
   H+ [extracellular] + 3'-UMP [extracellular] <-> H+ [cytoplasm] + 3'-UMP [cytoplasm]
   Note: NOTES: added after the Biolog update (PR #149); seed:rxn05480;3'-UMP_P Source

1642. Uridine 3'-monophosphate phosphohydrolase (r_4359), EC 3.1.3.6
   H2O + 3'-UMP -> phosphate + uridine  (cytoplasm)
   Note: NOTES: added after the Biolog update (PR #149); rhea:27890;3'-UMP_P Source

1643. Gly-Met transport via proton symport (r_4361)
   H+ [extracellular] + Gly-Met [extracellular] <-> H+ [cytoplasm] + Gly-Met [cytoplasm]
   Genes: PAS_chr1-1_0287
   Note: NOTES: added after the Biolog update (PR #149); seed:rxn12552;Gly-Met_N Source

1644. Gly-Met transport via proton symport (r_4423)
   H+ [cytoplasm] + Gly-Met [cytoplasm] <-> H+ [vacuole] + Gly-Met [vacuole]
   Note: NOTES: added after the Biolog update (PR #149); seed:rxn12552;Gly-Met_N Source

1645. dipeptidase (r_4362), EC 3.4.13.18
   H2O + Gly-Met -> L-methionine + L-glycine  (vacuole)
   Note: NOTES: added after the Biolog update (PR #149); rhea:37323;Gly-Met_N Source

1646. N-phosphocreatine transport (r_4364)
   H+ [extracellular] + N-phosphocreatine [extracellular] <-> H+ [cytoplasm] + N-phosphocreatine [cytoplasm]
   Note: NOTES: added after the Biolog update (PR #149); N-phosphocreatine_P Source

1647. R07420 (r_4363)
   N-phosphocreatine -> phosphate + creatinine  (cytoplasm)
   Note: NOTES: added after the Biolog update (PR #149); seed:rxn05129;N-phosphocreatine_P Source

1648. creatinine transport (r_4365)
   H+ [extracellular] + creatinine [extracellular] <-> H+ [cytoplasm] + creatinine [cytoplasm]
   Note: NOTES: added after the Biolog update (PR #149); N-phosphocreatine_P Source

1649. L-arginine phosphate transport in/out via proton symport (r_4367)
   H+ [extracellular] + N(omega)-phospho-L-arginine [extracellular] <-> H+ [cytoplasm] + N(omega)-phospho-L-arginine [cytoplasm]
   Note: NOTES: added after the Biolog update (PR #149); seed:rxn05502;N(omega)-phospho-L-arginine_P Source

1650. Tripolyphosphate transport in via proton symport (r_4369)
   H+ [extracellular] + triphosphate [extracellular] <-> H+ [cytoplasm] + triphosphate [cytoplasm]
   Note: NOTES: added after the Biolog update (PR #149); seed:rxn05717;triphosphate_P Source

1651. Triphosphate phosphohydrolase (r_4403), EC 3.6.1.25
   H2O + triphosphate -> diphosphate + phosphate  (cytoplasm)
   Genes: PAS_chr2-1_0101 or PAS_chr1-4_0017
   Note: NOTES: added after the Biolog update (PR #149); rhea:14157;triphosphate_P Source

1652. Cytidine- 2'- Monophosphate transport in via proton symport (r_4371)
   H+ [extracellular] + cytidine 2'-phosphate [extracellular] <-> H+ [cytoplasm] + cytidine 2'-phosphate [cytoplasm]
   Note: NOTES: added after the Biolog update (PR #149); seed:rxn05724;cytidine 2'-phosphate_P Source

1653. alkaline phosphatase (r_4370), EC 3.1.3.-
   H2O + cytidine 2'-phosphate -> cytidine + phosphate  (cytoplasm)
   Note: NOTES: added after the Biolog update (PR #149); rhea:37351;cytidine 2'-phosphate_P Source

1654. 2',3'-Cyclic UMP transport in via proton symport (r_4373)
   H+ [extracellular] + 2',3'-cyclic UMP [extracellular] <-> H+ [cytoplasm] + 2',3'-cyclic UMP [cytoplasm]
   Note: NOTES: added after the Biolog update (PR #149); seed:rxn11402;2',3'-cyclic UMP_P Source

1655. cyclic phosphodiesterase (r_4372), EC 3.1.4.37
   H2O + 2',3'-cyclic UMP -> H+ + uridine 2'-phosphate  (cytoplasm)
   Note: NOTES: added after the Biolog update (PR #149); rhea:37239;2',3'-cyclic UMP_P Source

1656. 3AMP transport via diffusion (extracellular to periplasm) (r_4377)
   3'-AMP [extracellular] <-> 3'-AMP [cytoplasm]
   Note: NOTES: added after the Biolog update (PR #149); seed:rxn07973;3'-AMP_P Source

1657. adenosine 3'-phosphate phosphohydrolase (r_4376), EC 3.1.3.6
   H2O + 3'-AMP -> adenosine + phosphate  (cytoplasm)
   Note: NOTES: added after the Biolog update (PR #149); rhea:27898;3'-AMP_P Source

1658. Palatinose transport in via proton symport (r_4379)
   H+ [extracellular] + 6-O-alpha-D-glucopyranosyl-D-fructofuranose [extracellular] <-> H+ [cytoplasm] + 6-O-alpha-D-glucopyranosyl-D-fructofuranose [cytoplasm]
   Note: NOTES: added after the Biolog update (PR #149); seed:rxn05629;6-O-alpha-D-glucopyranosyl-D-fructofuranose_C Source

1659. alpha-glucosidase (r_4378), EC 3.2.1.20
   H2O + 6-O-alpha-D-glucopyranosyl-D-fructofuranose -> D-fructose + D-glucose  (cytoplasm)
   Note: NOTES: added after the Biolog update (PR #149); sabiork:11700;6-O-alpha-D-glucopyranosyl-D-fructofuranose_C Source

1660. Probable metabolite transport protein YBR241C (r_4168)
   D-fructose [cytoplasm] <-> D-fructose [vacuole]
   Genes: PAS_chr2-1_0881
   Note: NOTES: added after new annotation (PR #142)

1661. glucose transport, vacuolar (r_1805)
   D-glucose [cytoplasm] <-> D-glucose [vacuole]
   Genes: PAS_chr2-1_0881

1662. ATP:D-glucose 6-phosphotransferase (r_4235), EC 2.7.1.1
   ATP + D-glucose -> ADP + D-glucose 6-phosphate  (cytoplasm)
   Genes: PAS_chr4_0624
   Note: NOTES: added after new annotation (PR #142)

1663. D-glucose 6-phosphate transport (r_4453)
   D-glucose 6-phosphate [extracellular] <-> D-glucose 6-phosphate [cytoplasm]
   Note: NOTES: added after the Biolog update (PR #149); bigg:EX_g6p_e;D-glucose 6-phosphate_P Source

1664. beta-glucosidase (methyl-alpha-D-glucoside) (r_4390), EC 3.2.1.21
   H2O + methyl alpha-D-glucopyranoside <-> D-glucose + methanol  (cytoplasm)
   Note: NOTES: added after the Biolog update (PR #149); seed:rxn09978;methyl alpha-D-glucopyranoside_C Source

1665. Methanol diffusion (r_4391)
   methanol [cytoplasm] <-> methanol [extracellular]
   Note: NOTES: added after the Biolog update (PR #149); rhea:34871;methyl alpha-D-glucopyranoside_C Source

1666. Methanol:oxygen oxidereductase (r_4907), EC 1.1.3.13
   oxygen + methanol -> formaldehyde + hydrogen peroxide  (cytoplasm)
   Genes: PAS_chr4_0821 or PAS_chr4_0821

1667. D-Xylulose-5-phosphate:formaldehyde glycolaldehydetransferase (r_4864), EC 2.2.1.3
   D-xylulose 5-phosphate + formaldehyde -> glyceraldehyde 3-phosphate + glycerone  (cytoplasm)
   Genes: PAS_chr3_0834
   Note: NOTES: added after Gapfilling;

1668. Dihydroxyacetone transport via facilitated diffusion (r_4470)
   glycerone [extracellular] <-> glycerone [cytoplasm]
   Note: NOTES: added after the Biolog update (PR #149); seed:rxn05532;glycerone_C Source

1669. Acetylcysteine transport via proton symport (r_4381)
   H+ [extracellular] + N-acetyl-L-cysteine [extracellular] <-> H+ [cytoplasm] + N-acetyl-L-cysteine [cytoplasm]
   Note: NOTES: added after the Biolog update (PR #149); seed:rxn12528;N-acetyl-L-cysteine_S Source

1670. etrathionate transport via diffusion (r_4383)
   tetrathionate [extracellular] <-> tetrathionate [cytoplasm]
   Note: NOTES: added after the Biolog update (PR #149); bigg:TETtex;tetrathionate_S Source

1671. thiosulfate:ferricytochrome-c oxidoreductase (r_4382), EC 1.8.2.2
   2 ferricytochrome c [mitochondrion] + tetrathionate [cytoplasm] <-> 2 ferrocytochrome c [mitochondrion] + 2 thiosulfate [cytoplasm]
   Note: NOTES: added after the Biolog update (PR #149); R00029;tetrathionate_S Source

1672. thiosulfate transport (r_4462)
   thiosulfate [extracellular] <-> thiosulfate [cytoplasm]
   Note: NOTES: added after the Biolog update (PR #149); rhea:32807;thiosulfate_S Source

1673. thiosulfate transport (r_4625)
   thiosulfate [cytoplasm] <-> thiosulfate [mitochondrion]
   Note: NOTES: added after Gapfilling (PR #185); MNXR104966

1674. 5-Dehydro-D-gluconate transport via proton symport (r_4385)
   H+ [extracellular] + 5-dehydro-D-gluconate [extracellular] <-> H+ [cytoplasm] + 5-dehydro-D-gluconate [cytoplasm]
   Note: NOTES: added after the Biolog update (PR #149); rhea:28819;5-dehydro-D-gluconate_C Source

1675. ala-L-asp-L transport via proton symport (r_4387)
   H+ [extracellular] + Ala-Asp [extracellular] <-> H+ [cytoplasm] + Ala-Asp [cytoplasm]
   Genes: PAS_chr1-1_0287
   Note: NOTES: added after the Biolog update (PR #149); seed:rxn12628;Ala-Asp_N Source

1676. ala-L-asp-L transport via proton symport (r_4431)
   H+ [cytoplasm] + Ala-Asp [cytoplasm] <-> H+ [vacuole] + Ala-Asp [vacuole]
   Note: NOTES: added after the Biolog update (PR #149); seed:rxn12628;Ala-Asp_N Source

1677. dipeptidase (r_4386), EC 3.4.13.18
   H2O + Ala-Asp -> L-aspartate + L-alanine  (vacuole)
   Note: NOTES: added after the Biolog update (PR #149); rhea:37267;Ala-Asp_N Source

1678. L-aspartate transport (r_1189)
   H+ [vacuole] + L-aspartate [vacuole] -> H+ [cytoplasm] + L-aspartate [cytoplasm]
   Genes: PAS_chr2-2_0465

1679. 2',3'-Cyclic CMP transport in via proton symport (r_4389)
   H+ [extracellular] + 2',3'-cyclic CMP [extracellular] <-> H+ [cytoplasm] + 2',3'-cyclic CMP [cytoplasm]
   Note: NOTES: added after the Biolog update (PR #149); seed:rxn11401;2',3'-cyclic CMP_P Source